Organism: Zea mays M162W
Source: MaizeGDB_E2P2_M162W E2P2 pathway table (computationally predicted pathway/genome database)

Reactions in order:
1. L-trihomomethionine + 2 dioxygen + 2 reduced [NADPH-hemoprotein reductase] => 3 H2O + CO2 + 2 oxidized [NADPH-hemoprotein reductase] + (E)-6-(methylthio)hexanaldoxime (EC 1.14.14)
   no enzyme is linked to this step in the database
2. (E)-6-(methylthio)hexanaldoxime + dioxygen + a reduced [NADPH-hemoprotein reductase] => 1-aci-nitro-6-(methylsulfanyl)hexane + H2O + an oxidized [NADPH-hemoprotein reductase]
   no enzyme is linked to this step in the database
3. 1-aci-nitro-6-(methylsulfanyl)hexane + glutathione => (E)-1-(glutathion-S-yl)-N-hydroxy-ω-(methylsulfanyl)hexan-1-imine + H2O (spontaneous)
4. (E)-1-(glutathion-S-yl)-N-hydroxy-ω-(methylsulfanyl)hexan-1-imine + H2O => (E)-1-(L-cysteinylglycin-S-yl)-N-hydroxy-ω-(methylsulfanyl)hexan-1-imine + L-glutamate (EC 3.4.19.16)
   enzyme: glucosinolate gamma-glutamyl hydrolase, encoded by Zm00033ab056100, Zm00033ab105070, Zm00033ab198850, Zm00033ab219110, Zm00033ab229860
5. (E)-1-(L-cysteinylglycin-S-yl)-N-hydroxy-ω-(methylsulfanyl)hexan-1-imine + H2O => 6-(methylthio)hexyl-thiohydroximate + L-seryl-glycine (EC 4.4.1)
   no enzyme is linked to this step in the database
6. UDP-α-D-glucose + 6-(methylthio)hexyl-thiohydroximate => H+ + 5-(methylthio)pentyldesulfoglucosinolate + UDP (EC 2.4.1.195)
   no enzyme is linked to this step in the database
7. 5-(methylthio)pentyldesulfoglucosinolate + 3'-phosphoadenylyl-sulfate => adenosine 3',5'-bisphosphate + H+ + 5-(methylthio)pentyl-glucosinolate (EC 2.8.2)
   enzyme: enzyme, encoded by Zm00033ab055850
8. 5-(methylthio)pentyl-glucosinolate + dioxygen + NADPH + H+ => 5-(methylsulfinyl)pentyl-glucosinolate + H2O + NADP+ (EC 1.14.13.237)
   enzyme: aliphatic glucosinolate S-oxygenase, encoded by Zm00033ab000480, Zm00033ab024090, Zm00033ab024530, Zm00033ab316290, Zm00033ab316300
9. 5-(methylsulfinyl)pentyl-glucosinolate + dioxygen => 4-pentenylglucosinolate + methanesulfonate + H+ (EC 1.14.11)
   no enzyme is linked to this step in the database

Genes (11): Zm00033ab056100, Zm00033ab105070, Zm00033ab198850, Zm00033ab219110, Zm00033ab229860, Zm00033ab055850, Zm00033ab000480, Zm00033ab024090, Zm00033ab024530, Zm00033ab316290, Zm00033ab316300

Pathway name: glucosinolate biosynthesis from trihomomethionine

Identifier: PWYQT-4472
Pathway class: Glucosinolate Biosynthesis
Linked pathways: 7-(methylsulfanyl)-2-oxoheptanoate -> aliphatic glucosinolate biosynthesis, side chain elongation cycle
Evidence in the reference record: experimental
References: PMID 19483696, 20303821, 18799661

Summary (from the reference record of this pathway):
Glucosinolates are nitrogen and sulfur containing secondary metabolites found mainly in the order Capparales, which includes crop plants such as oilseed rape, and the model plant Arabidopsis of the Brassicaceae family. Glucosinolates play an important role in plant defense. They also give the typical sharp taste and odor to many members of the Brassicaceae family such as mustard. Glucosinolates are derived from amino acids including methionine, phenylalanine and tyrosine, or tryptophan and are grouped into aliphatic, aromatic, and indolic glucosinolates, respectively. Most of our knowledge on glucosinolate metabolism came from studies in Arabidopsis. Arabidopsis accumulates over 30 different glucosinolates, of which the majority are aliphatic glucosinolates derived from chain elongated methionine (range from homomethionine to hexahomomethionine) (compare aliphatic glucosinolate biosynthesis, side chain elongation cycle). The profile of these glucosinolates varies a lot among Arabidopsis ecotypes, a result of allelic variation of the genes involved in glucosinolate biosynthesis. The conversion of aldoxime to thiohydroximate in glucosinolate biosynthesis involves the incorporation of reduced sulfur. Cysteine was previously suggested to be the sulfur-donor. Recent evidence indicates, however, glutathione is more likely to be the sulfur-donating molecule [PMID 19483696].
